# Pantothenate and CoA biosynthesis - Paenibacillus lautus
KEGG pathway plw00770
Organism: Paenibacillus lautus (Prokaryotes > Bacteria > Bacilli > Paenibacillus)
Projected from a reference pathway through KEGG orthologs, so not all of it need apply to this organism.
Class: Metabolism > Metabolism of cofactors and vitamins

Pantothenate biosynthesis, valine/L-aspartate => pantothenate (module M00119, complete in this genome):
1) L-Valine <=> 3-Methyl-2-oxobutanoic acid. L-Valine + 2-Oxoglutarate <=> 3-Methyl-2-oxobutanoic acid + L-Glutamate (R01214, EC 2.6.1.42). Catalysed by branched-chain amino acid aminotransferase: ilvE (D5F53_21945), D5F53_31250.
2) 3-Methyl-2-oxobutanoic acid => 2-Dehydropantoate. 5,10-Methylenetetrahydrofolate + 3-Methyl-2-oxobutanoic acid + H2O <=> Tetrahydrofolate + 2-Dehydropantoate (R01226, EC 2.1.2.11). Catalysed by 3-methyl-2-oxobutanoate hydroxymethyltransferase: panB (D5F53_18470).
3) 2-Dehydropantoate <=> (R)-Pantoate. (R)-Pantoate + NADP+ <=> 2-Dehydropantoate + NADPH + H+ (R02472, EC 1.1.1.169). Catalysed by 2-dehydropantoate 2-reductase: D5F53_20655.
4) New starting compound: L-Aspartate => beta-Alanine. L-Aspartate <=> beta-Alanine + CO2 (R00489, EC 4.1.1.11). Catalysed by aspartate 1-decarboxylase: D5F53_18460.
5) (R)-Pantoate + beta-Alanine => Pantothenate. ATP + (R)-Pantoate + beta-Alanine <=> AMP + Diphosphate + Pantothenate (R02473, EC 6.3.2.1). Catalysed by pantoate--beta-alanine ligase: D5F53_18465.

Coenzyme A biosynthesis, pantothenate => CoA (module M00120, complete in this genome):
1) Pantothenate => D-4'-Phosphopantothenate. ATP + Pantothenate <=> ADP + D-4'-Phosphopantothenate (R03018, EC 2.7.1.33). Catalysed by type III pantothenate kinase: D5F53_29645.
2) D-4'-Phosphopantothenate => (R)-4'-Phosphopantothenoyl-L-cysteine. CTP + D-4'-Phosphopantothenate + L-Cysteine <=> CMP + Diphosphate + (R)-4'-Phosphopantothenoyl-L-cysteine (R04231, EC 6.3.2.5). Catalysed by phosphopantothenoylcysteine decarboxylase / phosphopantothenate---cysteine ligase: coaBC (D5F53_19925).
3) (R)-4'-Phosphopantothenoyl-L-cysteine => Pantetheine 4'-phosphate. (R)-4'-Phosphopantothenoyl-L-cysteine <=> Pantetheine 4'-phosphate + CO2 (R03269, EC 4.1.1.36). Catalysed by phosphopantothenoylcysteine decarboxylase / phosphopantothenate---cysteine ligase: coaBC.
4) Pantetheine 4'-phosphate <=> Dephospho-CoA. ATP + Pantetheine 4'-phosphate <=> Diphosphate + Dephospho-CoA (R03035, EC 2.7.7.3). Catalysed by pantetheine-phosphate adenylyltransferase: D5F53_08990.
5) Dephospho-CoA => CoA. ATP + Dephospho-CoA <=> ADP + CoA (R00130, EC 2.7.1.24). Catalysed by dephospho-CoA kinase: D5F53_05365.

Further reactions:
3-Aminopropanal => beta-Alanine. 3-Aminopropanal + NAD+ + H2O <=> beta-Alanine + NADH + H+ (R00904, EC 1.2.1.3). Catalysed by aldehyde dehydrogenase (NAD+): D5F53_02900.
CoA + Apo-[acyl-carrier protein] => Acyl-carrier protein + Adenosine 3',5'-bisphosphate. CoA + Apo-[acyl-carrier protein] <=> Adenosine 3',5'-bisphosphate + Acyl-carrier protein (R01625, EC 2.7.8.7, 2.7.8.-). Catalysed by holo-[acyl-carrier protein] synthase: acpS (D5F53_25370); 4'-phosphopantetheinyl transferase: D5F53_21315.
Pyruvate => (S)-2-Acetolactate. (S)-2-Acetolactate + CO2 <=> 2 Pyruvate (R00226, EC 2.2.1.6). Catalysed by acetolactate synthase I/II/III large subunit: ilvB (D5F53_04270), ilvB (D5F53_05515), ilvB (D5F53_14255); acetolactate synthase I/III small subunit: D5F53_04275.
(S)-2-Acetolactate => (R)-2,3-Dihydroxy-3-methylbutanoate. (R)-2,3-Dihydroxy-3-methylbutanoate + NADP+ <=> (S)-2-Acetolactate + NADPH + H+ (R04439, EC 1.1.1.86). Catalysed by ketol-acid reductoisomerase: ilvC (D5F53_04280).
(R)-2,3-Dihydroxy-3-methylbutanoate => 3-Methyl-2-oxobutanoic acid. (R)-2,3-Dihydroxy-3-methylbutanoate <=> 3-Methyl-2-oxobutanoic acid + H2O (R04441, EC 4.2.1.9). Catalysed by dihydroxy-acid dehydratase: ilvD (D5F53_15630), ilvD (D5F53_21585).
Pantetheine => Pantetheine 4'-phosphate. ATP + Pantetheine <=> ADP + Pantetheine 4'-phosphate (R02971, EC 2.7.1.33). Catalysed by type III pantothenate kinase: D5F53_29645.
N-((R)-Pantothenoyl)-L-cysteine => (R)-4'-Phosphopantothenoyl-L-cysteine. ATP + N-((R)-Pantothenoyl)-L-cysteine <=> ADP + (R)-4'-Phosphopantothenoyl-L-cysteine (R04391, EC 2.7.1.33). Catalysed by type III pantothenate kinase: D5F53_29645.

Modules complete in this genome:
Valine/isoleucine biosynthesis, pyruvate => valine / 2-oxobutanoate => isoleucine (M00019)
Pantothenate biosynthesis, valine/L-aspartate => pantothenate (M00119)
Coenzyme A biosynthesis, pantothenate => CoA (M00120)
